L-threonine biosynthesis in Paraburkholderia xenovorans LB400

Class: Amino-acid biosynthesis. Proteins placed by automatic annotation (unreviewed entries).

Sub-pathway: L-threonine from L-aspartate
Step 1 of 5: aspartate kinase (EC 2.7.2.4). Genes: Bxe_A1630 (Q13X64)
  L-aspartate + ATP = 4-phospho-L-aspartate + ADP [RHEA:23776]
Step 2 of 5: aspartate-semialdehyde dehydrogenase (EC 1.2.1.11). Genes: asd (Bxe_B2885, Q13S29)
  L-aspartate 4-semialdehyde + phosphate + NADP(+) = 4-phospho-L-aspartate + NADPH + H(+) [RHEA:24284]
Step 5 of 5: threonine synthase (EC 4.2.3.1). Genes: Bxe_A2380 (Q13Z99)
  O-phospho-L-homoserine + H2O = L-threonine + phosphate [RHEA:10840]

Not placed at a step:
Other members. Genes: Bxe_A2381 (Q13ZA0)
